# Protein modification > phosphorylation > protein serine/threonine phosphatase superfamily > PPP Fe-Zn-dependent phosphatase families > PP2A-class  phosphatase complexes > regulatory component B

Organism: Spirodela polyrhiza
Source: MapMan bin assignment (MapMan store resource 545)

Genes assigned to this bin (3):
- spipo8g0038400
- spipo18g0021700
- spipo14g0014300

Identifier: 18.4.25.1.2.2
Parent bin: Protein modification > phosphorylation > protein serine/threonine phosphatase superfamily > PPP Fe-Zn-dependent phosphatase families > PP2A-class  phosphatase complexes
